Pathway: Taurine and hypotaurine metabolism - Candidatus Nitrosymbiomonas proteolyticus
KEGG pathway npy00430
Organism: Candidatus Nitrosymbiomonas proteolyticus (Prokaryotes > Bacteria > Armatimonadota > Nitrosymbiomonas)
Derived from the reference map by orthology, which does not show that the pathway is active here.
Class: Metabolism > Metabolism of other amino acids

Reactions:
Taurine => 5-L-Glutamyl-taurine. (5-L-Glutamyl)-peptide + Taurine <=> Peptide + 5-L-Glutamyl-taurine (R01687, EC 2.3.2.2). Catalysed by gamma-glutamyltranspeptidase / glutathione hydrolase: NPRO_06400.
L-Alanine <=> Pyruvate. L-Alanine + NAD+ + H2O <=> Pyruvate + Ammonia + NADH + H+ (R00396, EC 1.4.1.1). Catalysed by alanine dehydrogenase: NPRO_15090.
